CDP-diacylglycerol biosynthesis in Frigidibacter mobilis

Class: Phospholipid metabolism. Proteins placed by automatic annotation (unreviewed entries).

Sub-pathway: CDP-diacylglycerol from sn-glycerol 3-phosphate
Step 3 of 3: phosphatidate cytidylyltransferase (EC 2.7.7.41). Genes: AKL17_1935 (A0A159Z4I4)
  a 1,2-diacyl-sn-glycero-3-phosphate + CTP + H(+) = a CDP-1,2-diacyl-sn-glycerol + diphosphate [RHEA:16229]
